Pathway: Bacterial secretion system - Streptomyces leeuwenhoekii
KEGG pathway sle03070
Organism: Streptomyces leeuwenhoekii (Prokaryotes > Bacteria > Actinomycetota > Streptomyces)
Projected from a reference pathway through KEGG orthologs, so not all of it need apply to this organism.
Class: Environmental Information Processing > Membrane transport

Gram-negative bacteria secrete a wide range of proteins whose functions include biogenesis of organelles, such as pilli and flagella, nutrient acquisition, virulence, and efflux of drugs and other toxins. Six distinct secretion systems have been shown to mediate protein export through the inner and outer membranes of Gram-negative bacteria. These pathways are highly conserved throughout the Gram-negative bacterial species. In Gram-positive bacteria, secreted proteins are commonly translocated across the single membrane by the Sec pathway or the two-arginine (Tat) pathway.

Genes
- sle_55950: Protein translocase subunit SecD [K03072]
- sle_15150: Protein translocase subunit SecD [K12257]
- sle_55960: Protein translocase subunit SecF [K03074]
- sle_29910: Preprotein translocase subunit secE [K03073]
- sle_51960: Protein-export membrane protein secG [K03075]
- sle_29440: Preprotein translocase subunit secY [K03076]
- sle_55940: Secreted Protein [K03210]
- sle_44060: Membrane protein oxaA [K03217]
- sle_36010: Membrane protein oxaA [K03217]
- sle_42800: Protein translocase subunit secA [K03070; EC 7.4.2.8]
- sle_20660: Cell division protein ftsY homolog [K03110]
- sle_20600: Signal recognition particle protein [K03106; EC 3.6.5.4]
- sle_62080: Hypothetical Protein sle_62080 [K03116]
- sle_54840: Sec-independent protein translocase protein tatA/E homolog [K03116]
- sle_25920: Sec-independent protein translocase protein tatB homolog [K03117]
- sle_54850: Sec-independent protein translocase protein tatC homolog [K03118]
